Fatty acid beta-oxidation in Sphingobium herbicidovorans NBRC 16415

Class: Lipid metabolism. Proteins placed by automatic annotation (unreviewed entries).

Member: 3-hydroxyacyl-CoA dehydrogenase (EC 1.1.1.35). Genes: BV98_003239 (A0A086P621), BV98_002549 (A0A086P8M3)
  a (3S)-3-hydroxyacyl-CoA + NAD(+) = a 3-oxoacyl-CoA + NADH + H(+) [RHEA:22432]
